Ubiquinone and other terpenoid-quinone biosynthesis - Candidatus Methanogranum gryphiswaldense
KEGG pathway meuz00130
Organism: Candidatus Methanogranum gryphiswaldense (Prokaryotes > Archaea > Thermoplasmatota > Methanogranum)
Genes are placed on KEGG's reference pathway by orthology. The organism may not use every step.
Class: Metabolism > Metabolism of cofactors and vitamins

Ubiquinone (UQ), also called coenzyme Q, and plastoquinone (PQ) are electron carriers in oxidative phosphorylation and photosynthesis, respectively. The quinoid nucleus of ubiquinone is derived from the shikimate pathway; 4-hydroxybenzoate is directly formed from chorismate in bacteria, while it can be formed from either chorismate or tyrosine in yeast. The following biosynthesis of terpenoid moiety involves reactions of prenylation, decarboxylation, and three hydroxylations alternating with three methylations. The order of these reactions are somewhat different between bacteria and yeast. Phylloquinone (vitamin K1), menaquinone (vitamin K2), and tocopherol (vitamin E) are fat-soluble vitamins. Phylloquinone is a compound present in all photosynthetic plants serving as a cofactor for photosystem I-mediated electron transport. Menaquinone is an obligatory component of the electron-transfer pathway in bacteria.

[Reactions]
* 2-Methoxy-6-all-trans-polyprenyl-1,4-benzoquinol => 5-Methoxy-2-methyl-3-(all-trans-polyprenyl)benzene-1,4-diol. S-Adenosyl-L-methionine + 2-Methoxy-6-all-trans-polyprenyl-1,4-benzoquinol <=> S-Adenosyl-L-homocysteine + 5-Methoxy-2-methyl-3-(all-trans-polyprenyl)benzene-1,4-diol (R09737, EC 2.1.1.201). Catalysed by demethylmenaquinone methyltransferase / 2-methoxy-6-polyprenyl-1,4-benzoquinol methylase: KRP56_05695.
* 1,4-Dihydroxy-2-naphthoate + all-trans-Polyprenyl diphosphate => Demethylmenaquinol. all-trans-Polyprenyl diphosphate + 1,4-Dihydroxy-2-naphthoate <=> Demethylmenaquinol + Diphosphate + CO2 (R10757, EC 2.5.1.74). Catalysed by 1,4-dihydroxy-2-naphthoate polyprenyltransferase: KRP56_05375, menA (KRP56_05700).
* Demethylmenaquinol => Menaquinol. Demethylmenaquinol + S-Adenosyl-L-methionine <=> Menaquinol + S-Adenosyl-L-homocysteine (R09736, EC 2.1.1.163). Catalysed by demethylmenaquinone methyltransferase / 2-methoxy-6-polyprenyl-1,4-benzoquinol methylase: KRP56_05695.
* 4-Hydroxy-3-polyprenylbenzoate => 2-Polyprenylphenol. 2-Polyprenylphenol + CO2 <=> 4-Hydroxy-3-polyprenylbenzoate (R04985, EC 4.1.1.98). Catalysed by flavin prenyltransferase: KRP56_04520.
* 2-Polyprenyl-6-methoxy-1,4-benzoquinone + S-Adenosyl-L-methionine <=> 2-Polyprenyl-3-methyl-6-methoxy-1,4-benzoquinone + S-Adenosyl-L-homocysteine (R08774). Catalysed by demethylmenaquinone methyltransferase / 2-methoxy-6-polyprenyl-1,4-benzoquinol methylase: KRP56_05695.

[Compounds on the reference map, across all species]
L-Tyrosine; 4-Hydroxybenzoate; p-Coumaroyl-CoA; Chorismate; Geranyl diphosphate; Geranylgeranyl diphosphate; Ubiquinol; Ubiquinone; trans-Cinnamate; Homogentisate; 4-Coumarate; Menaquinone; Isochorismate; 3-(4-Hydroxyphenyl)pyruvate; Phylloquinone; alpha-Tocopherol; gamma-Tocopherol; 2-Succinylbenzoate; 4-Hydroxybenzoyl-CoA; 2-Succinylbenzoyl-CoA; Phylloquinol; 1,4-Dihydroxy-2-naphthoate; (R)-3-(4-Hydroxyphenyl)lactate; 4-(beta-D-Glucosyloxy)benzoate; all-trans-Nonaprenyl diphosphate; Phytyl diphosphate; 2-Polyprenylphenol; (1R,6R)-6-Hydroxy-2-succinylcyclohexa-2,4-diene-1-carboxylate; Menaquinol; all-trans-Polyprenyl diphosphate; 4-Hydroxy-3-polyprenylbenzoate; Vitamin K1 epoxide; Spirodilactone; Geranylhydroquinone; 2-Phytyl-1,4-naphthoquinone; delta-Tocopherol; beta-Tocopherol; alpha-Tocotrienol; beta-Tocotrienol; gamma-Tocotrienol; delta-Tocotrienol; 1,4-Dihydroxy-2-naphthoyl-CoA; 2-Methyl-6-phytylquinol; 2,3-Dimethyl-5-phytylquinol; 2-Succinyl-5-enolpyruvyl-6-hydroxy-3-cyclohexene-1-carboxylate; Plastoquinol-9; Futalosine; Dehypoxanthine futalosine; Cyclic dehypoxanthine futalosine; 1,4-Dihydroxy-6-naphthoate; Shikonin; 2-Polyprenyl-6-hydroxyphenol; 2-Polyprenyl-6-methoxyphenol; 3,4-Dihydroxy-5-polyprenylbenzoate; 3-Methoxy-4-hydroxy-5-polyprenylbenzoate; 2-Polyprenyl-3-methyl-6-methoxy-1,4-benzoquinone; 2-Polyprenyl-3-methyl-5-hydroxy-6-methoxy-1,4-benzoquinone; 2-Methyl-6-solanyl-1,4-benzoquinol; Geranyl-hydroxybenzoate; 3''-Hydroxy-geranylhydroquinone; Deoxyshikonin; Dihydroechinofuran; Dihydroshikonofuran; Demethylmenaquinol; 2-Methoxy-6-all-trans-polyprenyl-1,4-benzoquinol; 5-Methoxy-2-methyl-3-(all-trans-polyprenyl)benzene-1,4-diol; 2,3-Epoxymenaquinone; 6-Geranylgeranyl-2-methylbenzene-1,4-diol; 6-Geranylgeranyl-2,3-dimethylbenzene-1,4-diol; 3-[(1-Carboxyvinyl)oxy]benzoate; 6-Amino-6-deoxyfutalosine; Demethylphylloquinol; 3-Demethylubiquinol; 2-Carboxy-1,4-naphthoquinone

[Related pathways]
* Oxidative phosphorylation; Phenylalanine, tyrosine and tryptophan biosynthesis; Terpenoid backbone biosynthesis
